EMBL GEMs Parapedobacter indicus RK1: Nucleotide Salvage Pathway
Organism: Parapedobacter indicus RK1
90 reactions and 46 genes.
The model file names no subsystems; reactions are grouped by the subsystem or pathway that their identifiers have in BiGG, VMH, KEGG or MetaCyc, so a group may be only a fragment of its pathway.

- AMP + ATP ⇌ 2 ADP in the cytosol. Adenylate kinase (EC 2.7.4.3), encoded by WP_090630082.1.
- AMP + GTP ⇌ ADP + GDP in the cytosol. Adentylate kinase (GTP) (EC 2.7.4.4), encoded by WP_090626756.1 or WP_090630082.1.
- AMP + H2O → Adenine + Alpha-D-Ribose 5-phosphate in the cytosol. AMP nucleosidase (EC 3.2.2.4), encoded by WP_090622679.1.
- Adenine + 5-Phospho-alpha-D-ribose 1-diphosphate → AMP + Diphosphate in the cytosol. Adenine phosphoribosyltransferase (EC 2.4.2.8), encoded by WP_090624147.1.
- Adenosine + Phosphate ⇌ Adenine + Alpha-D-Ribose 1-phosphate in the cytosol. Purine-nucleoside phosphorylase (Adenosine) (EC 2.4.2.1), encoded by WP_090627049.1.
- Deoxyadenosine + Phosphate ⇌ 2-Deoxy-D-ribose 1-phosphate + Adenine in the cytosol. Purine-nucleoside phosphorylase (Deoxyadenosine) (EC 2.4.2.1), encoded by WP_090627049.1.
- Deoxyuridine + Phosphate ⇌ 2-Deoxy-D-ribose 1-phosphate + Uracil in the cytosol. Deoxyuridine phosphorylase (EC 2.4.2.4), encoded by WP_090627049.1.
- Deoxyguanosine + Phosphate ⇌ 2-Deoxy-D-ribose 1-phosphate + Guanine in the cytosol. Purine-nucleoside phosphorylase (Deoxyguanosine) (EC 2.4.2.4), encoded by WP_090627049.1.
- Deoxyinosine + Phosphate ⇌ 2-Deoxy-D-ribose 1-phosphate + Hypoxanthine in the cytosol. Purine-nucleoside phosphorylase (Deoxyinosine) (EC 2.4.2.4), encoded by WP_090627049.1.
- Hypoxanthine + 5-Phospho-alpha-D-ribose 1-diphosphate → IMP + Diphosphate in the cytosol. Hypoxanthine phosphoribosyltransferase (Hypoxanthine) (EC 2.4.2.8), encoded by WP_090628893.1.
- H2O + IMP → Inosine + Phosphate in the cytosol. 5'-nucleotidase (IMP) (EC 3.1.3.5), encoded by WP_090627030.1 or WP_090630469.1.
- Inosine + Phosphate ⇌ Hypoxanthine + Alpha-D-Ribose 1-phosphate in the cytosol. Purine-nucleoside phosphorylase (Inosine) (EC 2.4.2.15), encoded by WP_090627049.1.
- Guanosine + Phosphate ⇌ Guanine + Alpha-D-Ribose 1-phosphate in the cytosol. Purine-nucleoside phosphorylase (Guanosine) (EC 2.4.2.15), encoded by WP_090627049.1.
- Guanine + 5-Phospho-alpha-D-ribose 1-diphosphate → GMP + Diphosphate in the cytosol. Guanine phosphoribosyltransferase (EC 2.4.2.8), encoded by WP_090624147.1 or WP_090628893.1.
- ATP + GMP ⇌ ADP + GDP in the cytosol. Guanylate kinase (GMP:ATP) (EC 2.7.4.8), encoded by WP_090626275.1 or WP_090626756.1.
- GMP + H2O → Guanosine + Phosphate in the cytosol. 5'-nucleotidase (GMP) (EC 3.1.3.5), encoded by WP_090627030.1 or WP_090630216.1 or WP_090630469.1.
- Phosphate + Xanthosine ⇌ Alpha-D-Ribose 1-phosphate + Xanthine in the cytosol. Purine-nucleoside phosphorylase (Xanthosine) (EC 2.4.2.1), encoded by WP_090627049.1.
- 5-Phospho-alpha-D-ribose 1-diphosphate + Uracil → Diphosphate + UMP in the cytosol. Uracil phosphoribosyltransferase (EC 2.4.2.9), encoded by WP_090623270.1 or WP_090627985.1 or WP_090628649.1.
- H2O + UMP → Phosphate + Uridine in the cytosol. 5'-nucleotidase (UMP) (EC 3.1.3.5), encoded by WP_090627030.1 or WP_090628040.1 or WP_090630216.1 or WP_090630469.1.
- ATP + Uridine → ADP + H+ + UMP in the cytosol. Uridine kinase  ATPUridine (EC 2.7.1.48), encoded by WP_090626574.1.
- ATP + UMP ⇌ ADP + UDP in the cytosol. UMP kinase (EC 2.7.4.4), encoded by WP_090624197.1 or WP_090627864.1.
- GTP + Uridine → GDP + H+ + UMP in the cytosol. Uridine kinase (GTP:Uridine) (EC 2.7.1.48), encoded by WP_090626574.1.
- 2 ATP + H+ → P1,P4-Bis(5'-adenosyl) tetraphosphate + Diphosphate in the cytosol. Ap4A synthetase (EC 2.7.7), encoded by WP_090629615.1.
- P1,P4-Bis(5'-adenosyl) tetraphosphate + H2O → 2 ADP + 2 H+ in the cytosol. Ap4A hydrolase (EC 3.6.1.41), encoded by WP_090630447.1.
- ATP + H+ + H2O → ITP + Ammonium in the cytosol. ATP amine hydrolysis (spontaneous) (EC 3.5.4.18), spontaneous (no gene).
- AMP + ITP ⇌ ADP + IDP in the cytosol. Adentylate kinase (ITP), encoded by WP_090630082.1.
- H2O + ITP → H+ + IDP + Phosphate in the cytosol. Nucleoside-triphosphatase (ITP) (EC 3.6.1.5), encoded by WP_090627282.1.
- H2O + ITP → H+ + IMP + Diphosphate in the cytosol. Nucleoside triphosphate pyrophosphorylase (itp) (EC 3.6.1.8), encoded by WP_090622885.1 or WP_090630185.1.
- Cytosine + H+ + H2O → Ammonium + Uracil in the cytosol. Cytosine deaminase (EC 3.5.4.1), encoded by WP_090628218.1.
- ATP + CMP ⇌ ADP + CDP in the cytosol. Cytidylate kinase (CMP) (EC 2.7.4.25), encoded by WP_090624197.1.
- ATP + CDP ⇌ ADP + CTP in the cytosol. Nucleoside-diphosphate kinase (ATP:CDP) (EC 2.7.4.6), encoded by WP_090626747.1.
- CTP + H2O → CDP + H+ + Phosphate in the cytosol. Nucleoside-triphosphatase (CTP) (EC 3.6.1.5), encoded by WP_090627282.1.
- CDP + H+ + Phosphoenolpyruvate → CTP + Pyruvate in the cytosol. Pyruvate kinase(4) (EC 2.7.1.40), encoded by WP_090627155.1.
- CTP + H2O → CMP + H+ + Diphosphate in the cytosol. Nucleoside triphosphate pyrophosphorylase (ctp) (EC 3.6.1.8), encoded by WP_090630185.1.
- CTP + Reduced thioredoxin → DCTP + H2O + Oxidized thioredoxin in the cytosol. Ribonucleoside triphosphate reductase  CTP (EC 1.17.4.2), encoded by WP_090627605.1 or WP_090628437.1.
- DCTP + H+ + H2O → DUTP + Ammonium in the cytosol. DCTP deaminase (EC 3.5.4.13), encoded by WP_090628533.1.
- DUTP + H2O → DUMP + H+ + Diphosphate in the cytosol. DUTP diphosphatase (EC 3.6.1.23), encoded by WP_090630185.1.
- DUMP + H2O → Deoxyuridine + Phosphate in the cytosol. 5'-nucleotidase (dUMP) (EC 3.1.3.89), encoded by WP_090627030.1 or WP_090628040.1 or WP_090630216.1.
- ATP + Deoxyuridine → ADP + DUMP + H+ in the cytosol. Deoxyuridine kinase (ATP:Deoxyuridine) (EC 2.7.1.21), encoded by WP_090631541.1.
- DUMP + 5,10-Methylenetetrahydrofolate → 7,8-Dihydrofolate + DTMP in the cytosol. Thymidylate synthase (EC 2.1.1.45), encoded by WP_090623906.1 or WP_090629757.1.
- ATP + DTMP ⇌ ADP + DTDP in the cytosol. DTMP kinase (EC 2.7.4.9), no gene assigned.
- ATP + DTDP ⇌ ADP + DTTP in the cytosol. Nucleoside-diphosphate kinase (ATP:dTDP) (EC 2.7.4.6), encoded by WP_090626747.1.
- DTTP + H2O → DTMP + H+ + Diphosphate in the cytosol. Nucleoside triphosphate pyrophosphorylase (dttp) (EC 3.6.1.19), encoded by WP_090630185.1.
- DTMP + H2O → Phosphate + Thymidine in the cytosol. 5'-nucleotidase (dTMP) (EC 3.1.3.89), encoded by WP_090627030.1 or WP_090628040.1 or WP_090630216.1.
- ATP + Thymidine → ADP + DTMP + H+ in the cytosol. Thymidine kinase (ATP:thymidine) (EC 2.7.1.21), encoded by WP_090631541.1.
- ATP + DUMP ⇌ ADP + DUDP in the cytosol. Uridylate kinase (dUMP) (EC 2.7.4.9), encoded by WP_090624197.1.
- ATP + DUDP ⇌ ADP + DUTP in the cytosol. Nucleoside-diphosphate kinase (ATP:dUDP) (EC 2.7.4.6), encoded by WP_090626747.1.
- ATP + DCDP ⇌ ADP + DCTP in the cytosol. Nucleoside-diphosphate kinase (ATP:dCDP) (EC 2.7.4.6), encoded by WP_090626747.1.
- DCTP + H2O → DCMP + H+ + Diphosphate in the cytosol. Nucleoside triphosphate pyrophosphorylase (dctp) (EC 3.6.1.65), encoded by WP_090630185.1.
- ATP + DCMP ⇌ ADP + DCDP in the cytosol. Cytidylate kinase (dCMP) (EC 2.7.4.25), encoded by WP_090624197.1.
- DCMP + H2O → Deoxycytidine + Phosphate in the cytosol. 5'-nucleotidase (dCMP) (EC 3.1.3.89), encoded by WP_090627030.1 or WP_090630216.1.
- CTP + Flavodoxin (reduced) - obsolete → DCTP + H2O + Flavodoxin (oxidized) - obsolete in the cytosol. Ribonucleoside-triphosphate reductase (CTP) (flavodoxin), no gene assigned.
- CDP + Reduced thioredoxin → DCDP + H2O + Oxidized thioredoxin in the cytosol. Ribonucleoside-diphosphate reductase (CDP) (EC 1.17.4.1), encoded by WP_090606039.1 or (WP_090625982.1 and WP_090625983.1 and WP_090625984.1).
- 2 GTP → 2 Diphosphate + Cyclic diguanosine monophosphate in the cytosol. Diguanylate cyclase, encoded by WP_090622277.1 or WP_090623100.1 or WP_090626921.1 or WP_090630071.1 or WP_090630116.1.
- GTP + H+ + H2O → Ammonium + XTP in the cytosol. GTP amine hydrolysis (spontaneous), spontaneous (no gene).
- H2O + XTP → H+ + Diphosphate + Xanthosine 5'-phosphate in the cytosol. Nucleoside triphosphate pyrophosphorylase (xtp) (EC 3.6.1.66), encoded by WP_090622885.1.
- H2O + Xanthosine 5'-phosphate → Phosphate + Xanthosine in the cytosol. 5'-nucleotidase (XMP) (EC 3.1.3.5), encoded by WP_090627030.1 or WP_090630216.1 or WP_090630469.1.
- H2O + 5-Phosphoguanylyl(3->5)guanosine → 2 GMP + H+ in the cytosol. Linear diguanylate phosphodiesterase, no gene assigned.
- ATP + GDP ⇌ ADP + GTP in the cytosol. Nucleoside-diphosphate kinase (ATP:GDP) (EC 2.7.4.6), encoded by WP_090626747.1.
- ATP + UDP ⇌ ADP + UTP in the cytosol. Nucleoside-diphosphate kinase (ATP:UDP) (EC 2.7.4.6), encoded by WP_090626747.1.
- H2O + UTP → H+ + Diphosphate + UMP in the cytosol. Nucleoside triphosphate pyrophosphorylase (utp) (EC 3.6.1.8), encoded by WP_090630185.1.
- Reduced thioredoxin + UTP → DUTP + H2O + Oxidized thioredoxin in the cytosol. Ribonucleoside triphosphate reductase  UTP (EC 1.17.4.2), encoded by WP_090627605.1 or WP_090628437.1.
- ATP + H+ + Nicotinate D-ribonucleotide ⇌ Deamino-NAD+ + Diphosphate in the cytosol. Nicotinate-nucleotide adenylyltransferase (EC 2.7.7.18), encoded by WP_090626757.1.
- CMP + H2O → Cytidine + Phosphate in the cytosol. 5'-nucleotidase (CMP) (EC 3.1.3.91), encoded by WP_090627030.1 or WP_090630216.1 or WP_090630469.1.
- ATP + Cytidine → ADP + CMP + H+ in the cytosol. ATP:cytidine 5'-phosphotransferase (EC 2.7.1.48), encoded by WP_090626574.1.
- Cytidine + GTP → CMP + GDP + H+ in the cytosol. Cytidine kinase (GTP) (EC 2.7.1.48), encoded by WP_090626574.1.
- AMP + H2O → Adenosine + Phosphate in the cytosol. 5'-nucleotidase (AMP) (EC 3.1.3.5), encoded by WP_090627030.1 or WP_090630216.1 or WP_090630469.1.
- Adenosine + ATP → ADP + AMP + H+ in the cytosol. Adenosine kinase (EC 2.7.1.74), encoded by WP_090625582.1 or WP_090625773.1 or WP_090630082.1 or WP_090630175.1.
- GTP + H2O → GDP + H+ + Phosphate in the cytosol. Nucleoside-triphosphatase (GTP) (EC 3.6.5.6), encoded by WP_090627282.1.
- GTP + H2O → GMP + H+ + Diphosphate in the cytosol. Nucleoside triphosphate pyrophosphorylase (gtp) (EC 3.6.1.8), encoded by WP_090630185.1.
- ATP + H2O → AMP + H+ + Diphosphate in the cytosol. Nucleoside triphosphate pyrophosphorylase (atp) (EC 3.6.1.8), encoded by WP_090630185.1.
- H+ + Phosphoenolpyruvate + UDP → Pyruvate + UTP in the cytosol. Pyruvate kinase(2) (EC 2.7.1.40), encoded by WP_090627155.1.
- GDP + H+ + Phosphoenolpyruvate → GTP + Pyruvate in the cytosol. Pyruvate kinase(3) (EC 2.7.1.40), encoded by WP_090627155.1.
- ADP + Reduced thioredoxin → DADP + H2O + Oxidized thioredoxin in the cytosol. Ribonucleoside-diphosphate reductase (ADP) (EC 1.17.4.1), encoded by WP_090606039.1 or (WP_090625982.1 and WP_090625983.1 and WP_090625984.1).
- ATP + DAMP ⇌ ADP + DADP in the cytosol. Deoxyadenylate kinase (EC 2.7.4.3), encoded by WP_090628327.1 or WP_090630082.1.
- ATP + DADP ⇌ ADP + DATP in the cytosol. Nucleoside-diphosphate kinase (ATP:dADP) (EC 2.7.4.6), encoded by WP_090626747.1.
- DATP + H+ + H2O → DITP + Ammonium in the cytosol. DATP amine hydrolysis (spontaneous), spontaneous (no gene).
- DITP + H2O → DIMP + H+ + Diphosphate in the cytosol. Nucleoside triphosphate pyrophosphorylase (ditp) (EC 3.6.1.66), encoded by WP_090622885.1 or WP_090630185.1.
- DIMP + H2O → Deoxyinosine + Phosphate in the cytosol. 5'-nucleotidase (dIMP), no gene assigned.
- DATP + H2O → DAMP + H+ + Diphosphate in the cytosol. Nucleoside triphosphate pyrophosphorylase (datp) (EC 3.6.1.19), encoded by WP_090630185.1.
- DAMP + H2O → Deoxyadenosine + Phosphate in the cytosol. 5'-nucleotidase (dAMP) (EC 3.1.3.89), encoded by WP_090627030.1 or WP_090630216.1.
- GDP + Reduced thioredoxin → DGDP + H2O + Oxidized thioredoxin in the cytosol. Ribonucleoside-diphosphate reductase (GDP) (EC 1.17.4.1), encoded by WP_090606039.1 or (WP_090625982.1 and WP_090625983.1 and WP_090625984.1).
- ATP + DGMP ⇌ ADP + DGDP in the cytosol. Deoxyguanylate kinase (dGMP:ATP) (EC 2.7.4.8), encoded by WP_090626275.1 or WP_090626756.1.
- ATP + DGDP ⇌ ADP + DGTP in the cytosol. Nucleoside-diphosphate kinase (ATP:dGDP) (EC 2.7.4.6), encoded by WP_090626747.1.
- DGTP + H2O → DGMP + H+ + Diphosphate in the cytosol. Nucleoside triphosphate pyrophosphorylase (dgtp) (EC 3.6.1.19), encoded by WP_090630185.1.
- DGMP + H2O → Deoxyguanosine + Phosphate in the cytosol. 5'-nucleotidase (dGMP) (EC 3.1.3.89), encoded by WP_090627030.1 or WP_090630216.1.
- DGTP + H2O → Deoxyguanosine + Inorganic triphosphate in the cytosol. Nucleoside triphosphate tripolyhydrolase (EC 3.1.5.1), encoded by WP_090631381.1.
- Reduced thioredoxin + UDP → DUDP + H2O + Oxidized thioredoxin in the cytosol. Ribonucleoside-diphosphate reductase (UDP) (EC 1.17.4.1), encoded by WP_090606039.1 or (WP_090625982.1 and WP_090625983.1 and WP_090625984.1).
- ATP + Reduced thioredoxin → DATP + H2O + Oxidized thioredoxin in the cytosol. Ribonucleoside triphosphate reductase  ATP (EC 1.17.4.2), encoded by WP_090627605.1 or WP_090628437.1.
- GTP + Reduced thioredoxin → DGTP + H2O + Oxidized thioredoxin in the cytosol. Ribonucleoside triphosphate reductase  GTP (EC 1.17.4.2), encoded by WP_090627605.1 or WP_090628437.1.

Genes: WP_090630082.1, WP_090626756.1, WP_090625582.1, WP_090625773.1, WP_090630175.1, WP_090624147.1, WP_090622679.1, WP_090630447.1, WP_090629615.1, WP_090628218.1, WP_090626574.1, WP_090624197.1, WP_090628327.1, WP_090628533.1, WP_090626275.1, WP_090622277.1, WP_090623100.1, WP_090626921.1, WP_090630071.1, WP_090630116.1, WP_090631541.1, WP_090627049.1, WP_090630185.1, WP_090628893.1, WP_090626747.1, WP_090626757.1, WP_090627030.1, WP_090628040.1, WP_090630216.1, WP_090630469.1, WP_090627282.1, WP_090622885.1, WP_090631381.1, WP_090627155.1, WP_090606039.1, WP_090625982.1, WP_090625983.1, WP_090625984.1, WP_090627605.1, WP_090628437.1, WP_090623906.1, WP_090629757.1, WP_090627864.1, WP_090623270.1, WP_090627985.1, WP_090628649.1